Organism: Oryza glaberrima
Source: PlantRegMap
Method: promoter motif matches that lie in conserved elements or pass the FunTFBS conservation filter

Targets with a functional binding site (FunTFBS) (39):
EPlOGLG00000001027, EPlOGLG00000003943, EPlOGLG00000004359, EPlOGLG00000006903, EPlOGLG00000007268, EPlOGLG00000007395, EPlOGLG00000007992, EPlOGLG00000008966, EPlOGLG00000009427, EPlOGLG00000010470, EPlOGLG00000010857, EPlOGLG00000011263, EPlOGLG00000011491, EPlOGLG00000013314, EPlOGLG00000013653, EPlOGLG00000015931, EPlOGLG00000015942, EPlOGLG00000016041, EPlOGLG00000016574, EPlOGLG00000016596, EPlOGLG00000018144, EPlOGLG00000019222, EPlOGLG00000020473, EPlOGLG00000021438, EPlOGLG00000023422,
EPlOGLG00000024822, EPlOGLG00000025268, EPlOGLG00000030030, EPlOGLG00000030282, EPlOGLG00000040613, ORGLA01G0226500, ORGLA03G0171800, ORGLA04G0092600, ORGLA06G0118600, ORGLA07G0053100, ORGLA09G0137700, ORGLA10G0035400, ORGLA11G0117900, ORGLA11G0179100

Targets with a motif in a conserved element (176):
EPlOGLG00000008017 ORGLA02G0116400 EPlOGLG00000038281 ORGLA12G0182900 ORGLA12G0022600 EPlOGLG00000023907 EPlOGLG00000024387 EPlOGLG00000034610 ORGLA03G0022800 EPlOGLG00000013782 EPlOGLG00000025661 EPlOGLG00000036545 ORGLA10G0016300 ORGLA11G0197100 EPlOGLG00000026219 EPlOGLG00000032043 ORGLA05G0171800 EPlOGLG00000024710 ORGLA06G0141700 EPlOGLG00000036682 EPlOGLG00000013760 ORGLA11G0014800 ORGLA03G0023900 ORGLA05G0170700 EPlOGLG00000038688
EPlOGLG00000016289 ORGLA10G0044500 ORGLA06G0124100 EPlOGLG00000039039 ORGLA08G0174600 ORGLA04G0103400 ORGLA06G0091900 ORGLA06G0079500 EPlOGLG00000030324 EPlOGLG00000038296 ORGLA06G0120500 EPlOGLG00000021888 ORGLA01G0391300 EPlOGLG00000036661 EPlOGLG00000000129 ORGLA04G0190000 ORGLA01G0108000 EPlOGLG00000020455 EPlOGLG00000040716 ORGLA08G0006500 EPlOGLG00000023668 EPlOGLG00000000150 ORGLA01G0348800 ORGLA02G0049400 ORGLA01G0239000
ORGLA09G0064900 EPlOGLG00000024919 ORGLA08G0092900 EPlOGLG00000006027 ORGLA05G0170300 ORGLA03G0152700 EPlOGLG00000017697 EPlOGLG00000041085 EPlOGLG00000003091 EPlOGLG00000000130 EPlOGLG00000021912 EPlOGLG00000005267 ORGLA06G0187700 EPlOGLG00000028205 EPlOGLG00000023879 ORGLA08G0200900 ORGLA02G0318500 ORGLA03G0096300 ORGLA09G0131800 EPlOGLG00000036203 EPlOGLG00000017300 ORGLA08G0052000 EPlOGLG00000022500 EPlOGLG00000000015 EPlOGLG00000019245
EPlOGLG00000000114 ORGLA04G0127800 EPlOGLG00000000644 ORGLA03G0384900 EPlOGLG00000008864 EPlOGLG00000000017 EPlOGLG00000014460 EPlOGLG00000000016 EPlOGLG00000016751 ORGLA03G0038000 EPlOGLG00000030715 EPlOGLG00000000028 EPlOGLG00000023527 ORGLA02G0226500 ORGLA04G0234200 EPlOGLG00000004939 EPlOGLG00000012331 EPlOGLG00000033079 EPlOGLG00000004515 EPlOGLG00000037383 ORGLA04G0148700 EPlOGLG00000011267 EPlOGLG00000001273 ORGLA05G0241600 EPlOGLG00000001995
ORGLA01G0364400 EPlOGLG00000016655 EPlOGLG00000030174 ORGLA07G0015100 EPlOGLG00000008553 EPlOGLG00000015853 EPlOGLG00000028041 EPlOGLG00000003113 ORGLA02G0301600 EPlOGLG00000012799 EPlOGLG00000000060 EPlOGLG00000018631 EPlOGLG00000030802 EPlOGLG00000023843 EPlOGLG00000032783 EPlOGLG00000038988 EPlOGLG00000035608 ORGLA12G0045200 EPlOGLG00000028763 EPlOGLG00000011873 ORGLA06G0073800 ORGLA06G0018100 EPlOGLG00000009600 EPlOGLG00000018570 ORGLA01G0059300
EPlOGLG00000026400 EPlOGLG00000040741 EPlOGLG00000002870 ORGLA03G0331900 ORGLA09G0084000 EPlOGLG00000022703 EPlOGLG00000031076 EPlOGLG00000017105 EPlOGLG00000000157 EPlOGLG00000035223 EPlOGLG00000007333 EPlOGLG00000022357 ORGLA03G0011100 ORGLA07G0084300 EPlOGLG00000031880 EPlOGLG00000000029 EPlOGLG00000013637 EPlOGLG00000006121 EPlOGLG00000005817 EPlOGLG00000028636 EPlOGLG00000000014 EPlOGLG00000008389 ORGLA09G0151800 ORGLA02G0009400 ORGLA09G0032500
EPlOGLG00000005114 EPlOGLG00000021934 EPlOGLG00000026511 EPlOGLG00000022765 ORGLA07G0029000 EPlOGLG00000000059 ORGLA09G0156900 EPlOGLG00000032822 EPlOGLG00000026833 ORGLA03G0027700 EPlOGLG00000021918 EPlOGLG00000008460 ORGLA07G0026100 ORGLA06G0236300 EPlOGLG00000030359 EPlOGLG00000024215 ORGLA04G0197600 ORGLA04G0047900 EPlOGLG00000010293 EPlOGLG00000032778 EPlOGLG00000015557 ORGLA05G0207300 ORGLA09G0148100 EPlOGLG00000003816 ORGLA02G0328700
EPlOGLG00000005291

Regulon: ORGLA01G0057600 targets
